# Sobic.004G231700 targets

Organism: Sorghum bicolor
Source: PlantRegMap
Method: promoter motif matches that lie in conserved elements or pass the FunTFBS conservation filter

Targets with a functional binding site (FunTFBS) (16):
Sobic.001G002600, Sobic.001G091600, Sobic.001G330200, Sobic.002G057800, Sobic.002G058100, Sobic.003G075901, Sobic.003G112500, Sobic.003G359350, Sobic.004G004300, Sobic.004G156100, Sobic.007G047300, Sobic.008G022300, Sobic.008G096700, Sobic.010G144600, Sobic.010G171300, Sobic.010G253000

Targets with a motif in a conserved element (149):
Sobic.010G169700, Sobic.008G032400, Sobic.003G333150, Sobic.002G220200, Sobic.002G181200, Sobic.010G054600, Sobic.007G075100, Sobic.001G532000, Sobic.001G451450, Sobic.010G096400, Sobic.001G235800, Sobic.003G036300, Sobic.002G374600, Sobic.001G059500, Sobic.009G016666, Sobic.001G190000, Sobic.010G133932, Sobic.001G130500, Sobic.004G220000, Sobic.001G539500, Sobic.009G054100, Sobic.009G198900, Sobic.001G360500, Sobic.006G084500, Sobic.004G220300,
Sobic.006G233700, Sobic.001G358600, Sobic.001G027200, Sobic.001G469933, Sobic.008G055800, Sobic.006G211600, Sobic.001G182700, Sobic.010G077200, Sobic.001G250200, Sobic.002G328300, Sobic.001G244900, Sobic.010G043700, Sobic.008G037200, Sobic.004G308000, Sobic.008G130900, Sobic.001G110400, Sobic.009G127300, Sobic.001G394250, Sobic.001G308200, Sobic.003G053600, Sobic.004G345001, Sobic.009G162300, Sobic.004G248500, Sobic.001G376700, Sobic.005G062000,
Sobic.003G183800, Sobic.006G250900, Sobic.002G035200, Sobic.003G254700, Sobic.005G041400, Sobic.006G054500, Sobic.007G148800, Sobic.007G219601, Sobic.006G022400, Sobic.004G145000, Sobic.006G251400, Sobic.003G209500, Sobic.003G129600, Sobic.003G093450, Sobic.003G368150, Sobic.003G329000, Sobic.003G276100, Sobic.009G131500, Sobic.001G249200, Sobic.004G146700, Sobic.003G153300, Sobic.002G222900, Sobic.001G539400, Sobic.004G348700, Sobic.002G223000,
Sobic.001G470200, Sobic.009G121900, Sobic.003G326800, Sobic.001G286100, Sobic.010G242300, Sobic.004G177050, Sobic.001G102700, Sobic.003G390800, Sobic.010G080400, Sobic.003G302600, Sobic.003G105900, Sobic.009G045800, Sobic.002G190700, Sobic.006G100200, Sobic.002G247100, Sobic.001G221200, Sobic.004G063200, Sobic.001G387800, Sobic.001G475701, Sobic.002G326000, Sobic.003G390400, Sobic.003G191700, Sobic.003G333100, Sobic.001G302300, Sobic.003G314533,
Sobic.010G083600, Sobic.004G185000, Sobic.007G109600, Sobic.005G047300, Sobic.001G163800, Sobic.009G140800, Sobic.006G196700, Sobic.001G397700, Sobic.006G136800, Sobic.007G192000, Sobic.001G264500, Sobic.001G313100, Sobic.010G080750, Sobic.008G131000, Sobic.010G206700, Sobic.006G249100, Sobic.003G159000, Sobic.005G112800, Sobic.001G434300, Sobic.007G145000, Sobic.009G250300, Sobic.004G203900, Sobic.006G090700, Sobic.003G101000, Sobic.004G340100,
Sobic.008G000300, Sobic.006G276200, Sobic.010G060600, Sobic.002G211501, Sobic.001G076300, Sobic.002G348800, Sobic.010G268300, Sobic.001G134150, Sobic.009G149400, Sobic.003G106000, Sobic.001G080600, Sobic.004G036500, Sobic.007G118025, Sobic.001G460150, Sobic.001G316500, Sobic.001G509200, Sobic.007G203900, Sobic.004G297200, Sobic.005G225901, Sobic.001G027300, Sobic.003G360600, Sobic.003G212100, Sobic.004G085700, Sobic.005G045250
